A KEGG organism pathway
Organism: Vibrio vulnificus 93U204 (Prokaryotes > Bacteria > other Gammaproteobacteria > Vibrio)
The steps and any description are KEGG's general ones. This genome's genes are matched to them by orthology.

## Reactions
- O-1-Alk-1-enyl-2-acyl-sn-glycero-3-phosphoethanolamine => 1-(1-Alkenyl)-sn-glycero-3-phosphoethanolamine. O-1-Alk-1-enyl-2-acyl-sn-glycero-3-phosphoethanolamine + H2O <=> 1-(1-Alkenyl)-sn-glycero-3-phosphoethanolamine + Carboxylate (R07379, EC 3.1.1.4). Catalysed by phospholipase A1/A2: VV93_v1c13750.
- 1-Radyl-2-acyl-sn-glycero-3-phosphocholine => 1-Organyl-2-lyso-sn-glycero-3-phosphocholine. 1-Radyl-2-acyl-sn-glycero-3-phosphocholine + H2O <=> 1-Organyl-2-lyso-sn-glycero-3-phosphocholine + Carboxylate (R07387, EC 3.1.1.4). Catalysed by phospholipase A1/A2: VV93_v1c13750.

## Compounds on the reference map, across all species
sn-Glycero-3-phosphocholine; Plasmenylcholine; sn-Glycero-3-phosphoethanolamine; 2-Acetyl-1-alkyl-sn-glycero-3-phosphate; 1-Alkyl-sn-glycerol; 1-Alkyl-2-acylglycerol; Acylglycerone phosphate; 1-Alkenyl-2-acylglycerol; O-Alkylglycerone phosphate; 1-Alkyl-2-acetyl-sn-glycerol; 1-Alkyl-sn-glycero-3-phosphate; 1-Organyl-2-lyso-sn-glycero-3-phosphocholine; 1-O-Alkyl-2-acetyl-3-acyl-sn-glycerol; 1-Alkyl-2-acylglycerophosphoethanolamine; 1-(1-Alkenyl)-sn-glycero-3-phosphocholine; 2-Acetyl-1-alkyl-sn-glycero-3-phosphocholine; 1-(1-Alkenyl)-sn-glycero-3-phosphoethanolamine; O-1-Alk-1-enyl-2-acyl-sn-glycero-3-phosphoethanolamine; 1-Radyl-2-acyl-sn-glycero-3-phosphocholine; 2-Acyl-1-alkyl-sn-glycero-3-phosphate; 1-(1-Alkenyl)-sn-glycerol; 1-(1-Alkenyl)-sn-glycero-3-phosphate; 2-Acyl-1-(1-alkenyl)-sn-glycero-3-phosphate; Seminolipid; Galactosyl-1-alkyl-2-acylglycerol

This pathway is Ether lipid metabolism - Vibrio vulnificus 93U204.
KEGG pathway vvl00565
Class: Metabolism > Lipid metabolism

## Related pathways
- Glycerophospholipid metabolism
